One subsystem of Path2Models BMID000000140961, a genome-scale metabolic model of Burkholderia multivorans (strain ATCC 17616 / 249): 2 reactions and 1 gene.
The model assigns no subsystems; reactions are grouped by the KEGG pathway of their KEGG reaction, so a group may be only a fragment of its pathway. Arrows are two-way because the pipeline did not curate directions.

- 2 Farnesyl diphosphate <=> diphosphate(3-) + presqualene diphosphate in the intracellular. farnesyl-diphosphate:farnesyl-diphosphate farnesyltransferase (EC 2.5.1.-, 2.5.1.103, 2.5.1.21, 2.5.1.96), encoded by Bmul_4328.
- H(+) + presqualene diphosphate + NADPH <=> diphosphate(3-) + squalene + NADP(+) in the intracellular. presqualene-diphosphate diphosphate-lyase (reducing, squalene-forming) (EC 1.3.1.-, 1.3.1.96, 2.5.1.21), encoded by Bmul_4328.

Subsystem: Steroid biosynthesis